A KEGG organism pathway
Organism: Ruminiclostridium papyrosolvens (Prokaryotes > Bacteria > Clostridia > Ruminiclostridium)
Genes are placed on KEGG's reference pathway by orthology. The organism may not use every step.

## Reaction sequence 1 (genes listed for only part of it)
Step 1: GTP => Formamidopyrimidine nucleoside triphosphate. GTP + H2O <=> Formamidopyrimidine nucleoside triphosphate (R00428, EC 3.5.4.16). Catalysed by GTP cyclohydrolase IA: folE (P0092_05805).
Step 2: Formamidopyrimidine nucleoside triphosphate => 2,5-Diaminopyrimidine nucleoside triphosphate. Formamidopyrimidine nucleoside triphosphate + H2O <=> 2,5-Diaminopyrimidine nucleoside triphosphate + Formate (R05046, EC 3.5.4.16). Catalysed by GTP cyclohydrolase IA: folE.
Step 3: 2,5-Diaminopyrimidine nucleoside triphosphate <=> 2,5-Diamino-6-(5'-triphosphoryl-3',4'-trihydroxy-2'-oxopentyl)-amino-4-oxopyrimidine (R05048, EC 3.5.4.16). Catalysed by GTP cyclohydrolase IA: folE.
Step 4: 2,5-Diamino-6-(5'-triphosphoryl-3',4'-trihydroxy-2'-oxopentyl)-amino-4-oxopyrimidine => 7,8-Dihydroneopterin 3'-triphosphate. 7,8-Dihydroneopterin 3'-triphosphate + H2O <=> 2,5-Diamino-6-(5'-triphosphoryl-3',4'-trihydroxy-2'-oxopentyl)-amino-4-oxopyrimidine (R04639, EC 3.5.4.16). Catalysed by GTP cyclohydrolase IA: folE.
Step 5: 7,8-Dihydroneopterin 3'-triphosphate => Dihydroneopterin phosphate. Reaction R04638. No gene is listed for this step.
Step 6: Dihydroneopterin phosphate => 7,8-Dihydroneopterin. Reaction R04621. No gene is listed for this step.
Alternative to steps 5-6: 7,8-Dihydroneopterin 3'-triphosphate => 7,8-Dihydroneopterin. 7,8-Dihydroneopterin 3'-triphosphate + 3 H2O <=> 7,8-Dihydroneopterin + 3 Orthophosphate (R04620, EC 3.1.3.1). Catalysed by alkaline phosphatase: P0092_18015.
Step 7: 7,8-Dihydroneopterin => 6-(Hydroxymethyl)-7,8-dihydropterin. 7,8-Dihydroneopterin <=> Glycolaldehyde + 6-(Hydroxymethyl)-7,8-dihydropterin (R03504, EC 4.1.2.25). Catalysed by 7,8-dihydroneopterin aldolase/epimerase/oxygenase: folB (P0092_05820).
Step 8: 6-(Hydroxymethyl)-7,8-dihydropterin => 6-Hydroxymethyl-7,8-dihydropterin diphosphate. ATP + 6-(Hydroxymethyl)-7,8-dihydropterin <=> AMP + 6-Hydroxymethyl-7,8-dihydropterin diphosphate (R03503, EC 2.7.6.3). Catalysed by 2-amino-4-hydroxy-6-hydroxymethyldihydropteridine diphosphokinase: folK (P0092_05825).
Step 9: From the product of step 7: 6-(Hydroxymethyl)-7,8-dihydropterin => Dihydropteroate. 6-(Hydroxymethyl)-7,8-dihydropterin + 4-Aminobenzoate <=> Dihydropteroate + H2O (R03066, EC 2.5.1.15). Catalysed by dihydropteroate synthase: folP (P0092_05815).
Step 10: From the product of step 8: 6-Hydroxymethyl-7,8-dihydropterin diphosphate => Dihydropteroate. 6-Hydroxymethyl-7,8-dihydropterin diphosphate + 4-Aminobenzoate <=> Diphosphate + Dihydropteroate (R03067, EC 2.5.1.15). Catalysed by dihydropteroate synthase: folP.
Step 11: Dihydropteroate => Dihydrofolate. ATP + Dihydropteroate + L-Glutamate <=> ADP + Orthophosphate + Dihydrofolate (R02237, EC 6.3.2.12, 6.3.2.17). Catalysed by dihydrofolate synthase / folylpolyglutamate synthase: P0092_06875.
Step 12: Dihydrofolate <=> Tetrahydrofolate. Tetrahydrofolate + NAD+ <=> Dihydrofolate + NADH + H+ (R00936, EC 1.5.1.3). Catalysed by dihydrofolate reductase: P0092_05705. Alternatively: Tetrahydrofolate + NADP+ <=> Dihydrofolate + NADPH + H+ (R00939, EC 1.5.1.3). Catalysed by dihydrofolate reductase: P0092_05705.

## Reaction sequence 2 (genes listed for only part of it)
Step 1: GTP => Formamidopyrimidine nucleoside triphosphate. Reaction R00428 (folE), as in step 1 of reaction sequence 1.
Step 2: Formamidopyrimidine nucleoside triphosphate => 2,5-Diaminopyrimidine nucleoside triphosphate. Reaction R05046 (folE), as in step 2 of reaction sequence 1.
Step 3: 2,5-Diaminopyrimidine nucleoside triphosphate => 2,5-Diamino-6-(5'-triphosphoryl-3',4'-trihydroxy-2'-oxopentyl)-amino-4-oxopyrimidine. Reaction R05048 (folE), as in step 3 of reaction sequence 1.
Step 4: 2,5-Diamino-6-(5'-triphosphoryl-3',4'-trihydroxy-2'-oxopentyl)-amino-4-oxopyrimidine => 7,8-Dihydroneopterin 3'-triphosphate. Reaction R04639 (folE), as in step 4 of reaction sequence 1.
Step 5: 7,8-Dihydroneopterin 3'-triphosphate => 6-Carboxy-5,6,7,8-tetrahydropterin. 7,8-Dihydroneopterin 3'-triphosphate + H2O <=> 6-Carboxy-5,6,7,8-tetrahydropterin + Acetaldehyde + Triphosphate (R09959, EC 4.1.2.50). Catalysed by 6-pyruvoyltetrahydropterin/6-carboxytetrahydropterin synthase: P0092_08560.
Step 6: 6-Carboxy-5,6,7,8-tetrahydropterin => 7-Carboxy-7-carbaguanine. 6-Carboxy-5,6,7,8-tetrahydropterin <=> 7-Carboxy-7-carbaguanine + Ammonia (R10002, EC 4.3.99.3). Catalysed by 7-carboxy-7-deazaguanine synthase: P0092_08565.
Step 7: 7-Carboxy-7-carbaguanine => 7-Cyano-7-carbaguanine. 2 ATP + Ammonia + 7-Carboxy-7-carbaguanine <=> 2 AMP + 2 Diphosphate + 7-Cyano-7-carbaguanine (R09978, EC 6.3.4.20). Catalysed by 7-cyano-7-deazaguanine synthase: queC (P0092_08555).
Step 8: 7-Cyano-7-carbaguanine => 7-Aminomethyl-7-carbaguanine. Reaction R07605. No gene is listed for this step.

## Further reactions
GTP => 2,5-Diamino-6-(5-phospho-D-ribosylamino)pyrimidin-4(3H)-one. GTP + 4 H2O <=> Formate + 2,5-Diamino-6-(5-phospho-D-ribosylamino)pyrimidin-4(3H)-one + 2 Orthophosphate (R00425, EC 3.5.4.25). Catalysed by 3,4-dihydroxy 2-butanone 4-phosphate synthase / GTP cyclohydrolase II: P0092_13580.
7,8-Dihydroneopterin 3'-triphosphate => 6-Pyruvoyltetrahydropterin. 7,8-Dihydroneopterin 3'-triphosphate <=> 6-Pyruvoyltetrahydropterin + Triphosphate (R04286, EC 4.2.3.12). Catalysed by 6-pyruvoyltetrahydropterin/6-carboxytetrahydropterin synthase: P0092_08560.
GTP => (8S)-3',8-Cyclo-7,8-dihydroguanosine 5'-triphosphate. GTP + S-Adenosyl-L-methionine + Reduced acceptor <=> (8S)-3',8-Cyclo-7,8-dihydroguanosine 5'-triphosphate + 5'-Deoxyadenosine + L-Methionine + Acceptor (R09394, EC 4.1.99.22). Catalysed by GTP 3',8-cyclase: P0092_13435.
7,8-Dihydroneopterin => 7,8-Dihydroxanthopterin. 7,8-Dihydroneopterin + Oxygen <=> 7,8-Dihydroxanthopterin + Formate + Glycolaldehyde (R11037, EC 1.13.11.81). Catalysed by 7,8-dihydroneopterin aldolase/epimerase/oxygenase: folB.
7,8-Dihydroneopterin <=> 7,8-Dihydromonapterin (R11073, EC 5.1.99.8). Catalysed by 7,8-dihydroneopterin aldolase/epimerase/oxygenase: folB.
4-(beta-D-Ribofuranosyl)aniline 5'-phosphate + 6-Hydroxymethyl-7,8-dihydropterin diphosphate => N-[(7,8-Dihydropterin-6-yl)methyl]-4-(beta-D-ribofuranosyl)aniline 5'-phosphate. 6-Hydroxymethyl-7,8-dihydropterin diphosphate + 4-(beta-D-Ribofuranosyl)aniline 5'-phosphate <=> N-[(7,8-Dihydropterin-6-yl)methyl]-4-(beta-D-ribofuranosyl)aniline 5'-phosphate + Diphosphate (R10339, EC 2.5.1.105). Catalysed by 7,8-dihydropterin-6-yl-methyl-4-(beta-D-ribofuranosyl)aminobenzene 5'-phosphate synthase: P0092_10995.
Dihydrofolate <=> Folate. Dihydrofolate + NAD+ <=> Folate + NADH + H+ (R02235, EC 1.5.1.3). Catalysed by dihydrofolate reductase: P0092_05705.
Folate => Tetrahydrofolate. Tetrahydrofolate + 2 NAD+ <=> Folate + 2 NADH + 2 H+ (R00937, EC 1.5.1.3). Catalysed by dihydrofolate reductase: P0092_05705.
Tetrahydrofolate <=> THF-L-glutamate. ATP + Tetrahydrofolate + L-Glutamate <=> ADP + Orthophosphate + THF-L-glutamate (R00942, EC 6.3.2.17). Catalysed by dihydrofolate synthase / folylpolyglutamate synthase: P0092_06875.
Folate => Tetrahydrofolate. Tetrahydrofolate + 2 NADP+ <=> Folate + 2 NADPH + 2 H+ (R00940, EC 1.5.1.3). Catalysed by dihydrofolate reductase: P0092_05705.
Dihydrofolate <=> Folate. Dihydrofolate + NADP+ <=> Folate + NADPH + H+ (R02236, EC 1.5.1.3). Catalysed by dihydrofolate reductase: P0092_05705.
7,8-Dihydrobiopterin => Tetrahydrobiopterin. Tetrahydrobiopterin + NADP+ <=> 7,8-Dihydrobiopterin + NADPH + H+ (R11765, EC 1.5.1.3). Catalysed by dihydrofolate reductase: P0092_05705.
THF-polyglutamate <=> THF-polyglutamate. ATP + THF-polyglutamate(n) + L-Glutamate <=> ADP + Orthophosphate + THF-polyglutamate(n+1) (R04241, EC 6.3.2.17). Catalysed by dihydrofolate synthase / folylpolyglutamate synthase: P0092_06875.

This pathway is Folate biosynthesis - Ruminiclostridium papyrosolvens.
KEGG pathway rpay00790
Class: Metabolism > Metabolism of cofactors and vitamins

## Modules complete in this genome
Tetrahydrofolate biosynthesis, GTP => THF (M00126)
